A KEGG organism pathway
Organism: Citrobacter farmeri (Prokaryotes > Bacteria > Enterobacteria > Citrobacter)
Projected from a reference pathway through KEGG orthologs, so not all of it need apply to this organism.

Reaction sequence 1:
1. Chorismate <=> Isochorismate (R01717, EC 5.4.4.2). Catalysed by isochorismate synthase: CI104_07330; menaquinone-specific isochorismate synthase: CI104_17465.
2. Isochorismate => 2-Succinyl-5-enolpyruvyl-6-hydroxy-3-cyclohexene-1-carboxylate. Isochorismate + 2-Oxoglutarate <=> 2-Succinyl-5-enolpyruvyl-6-hydroxy-3-cyclohexene-1-carboxylate + CO2 (R08165, EC 2.2.1.9). Catalysed by 2-succinyl-5-enolpyruvyl-6-hydroxy-3-cyclohexene-1-carboxylate synthase: CI104_17460.
3. 2-Succinyl-5-enolpyruvyl-6-hydroxy-3-cyclohexene-1-carboxylate => (1R,6R)-6-Hydroxy-2-succinylcyclohexa-2,4-diene-1-carboxylate. 2-Succinyl-5-enolpyruvyl-6-hydroxy-3-cyclohexene-1-carboxylate <=> (1R,6R)-6-Hydroxy-2-succinylcyclohexa-2,4-diene-1-carboxylate + Pyruvate (R08166, EC 4.2.99.20). Catalysed by 2-succinyl-6-hydroxy-2,4-cyclohexadiene-1-carboxylate synthase: CI104_17455.
4. (1R,6R)-6-Hydroxy-2-succinylcyclohexa-2,4-diene-1-carboxylate => 2-Succinylbenzoate. 2-Succinylbenzoate + H2O <=> (1R,6R)-6-Hydroxy-2-succinylcyclohexa-2,4-diene-1-carboxylate (R04031, EC 4.2.1.113). Catalysed by o-succinylbenzoate synthase: CI104_17445.
5. 2-Succinylbenzoate => 2-Succinylbenzoyl-CoA. ATP + 2-Succinylbenzoate + CoA <=> AMP + Diphosphate + 2-Succinylbenzoyl-CoA (R04030, EC 6.2.1.26). Catalysed by o-succinylbenzoate---CoA ligase: CI104_17440.
6. 2-Succinylbenzoyl-CoA <=> 1,4-Dihydroxy-2-naphthoyl-CoA. 2-Succinylbenzoyl-CoA <=> 1,4-Dihydroxy-2-naphthoyl-CoA + H2O (R07263, EC 4.1.3.36). Catalysed by naphthoate synthase: CI104_17450.
7. 1,4-Dihydroxy-2-naphthoyl-CoA => 1,4-Dihydroxy-2-naphthoate. 1,4-Dihydroxy-2-naphthoyl-CoA + H2O <=> 1,4-Dihydroxy-2-naphthoate + CoA (R07262, EC 3.1.2.28). Catalysed by 1,4-dihydroxy-2-naphthoyl-CoA hydrolase: CI104_12110.
8. 1,4-Dihydroxy-2-naphthoate + all-trans-Polyprenyl diphosphate => Demethylmenaquinol. all-trans-Polyprenyl diphosphate + 1,4-Dihydroxy-2-naphthoate <=> Demethylmenaquinol + Diphosphate + CO2 (R10757, EC 2.5.1.74). Catalysed by 1,4-dihydroxy-2-naphthoate polyprenyltransferase: CI104_24115.
9. Demethylmenaquinol => Menaquinol. Demethylmenaquinol + S-Adenosyl-L-methionine <=> Menaquinol + S-Adenosyl-L-homocysteine (R09736, EC 2.1.1.163). Catalysed by demethylmenaquinone methyltransferase / 2-methoxy-6-polyprenyl-1,4-benzoquinol methylase: CI104_24705.

Reaction sequence 2:
1. Chorismate <=> 4-Hydroxybenzoate. 4-Hydroxybenzoate + Pyruvate <=> Chorismate (R01302, EC 4.1.3.40). Catalysed by chorismate lyase: CI104_23400.
2. 4-Hydroxybenzoate + all-trans-Polyprenyl diphosphate => 4-Hydroxy-3-polyprenylbenzoate. all-trans-Polyprenyl diphosphate + 4-Hydroxybenzoate <=> 4-Hydroxy-3-polyprenylbenzoate + Diphosphate (R05000, EC 2.5.1.39). Catalysed by 4-hydroxybenzoate polyprenyltransferase: CI104_23395.
3. 4-Hydroxy-3-polyprenylbenzoate => 2-Polyprenylphenol. 2-Polyprenylphenol + CO2 <=> 4-Hydroxy-3-polyprenylbenzoate (R04985, EC 4.1.1.98). Catalysed by 4-hydroxy-3-polyprenylbenzoate decarboxylase: CI104_24665; flavin prenyltransferase: CI104_17700, CI104_19910.
4. 2-Polyprenylphenol => 2-Polyprenyl-6-hydroxyphenol. 2-Polyprenylphenol + NADPH + H+ + Oxygen <=> 2-Polyprenyl-6-hydroxyphenol + NADP+ + H2O (R08768, EC 1.14.13.240). Catalysed by 2-polyprenylphenol 6-hydroxylase: CI104_21080.
5. 2-Polyprenyl-6-hydroxyphenol => 2-Polyprenyl-6-methoxyphenol. 2-Polyprenyl-6-hydroxyphenol + S-Adenosyl-L-methionine <=> 2-Polyprenyl-6-methoxyphenol + S-Adenosyl-L-homocysteine (R08769, EC 2.1.1.222). Catalysed by 2-polyprenyl-6-hydroxyphenyl methylase / 3-demethylubiquinone-9 3-methyltransferase: CI104_17305.
6. 2-Polyprenyl-6-methoxyphenol => 2-Methoxy-6-all-trans-polyprenyl-1,4-benzoquinol. 2-Polyprenyl-6-methoxyphenol + Oxygen <=> 2-Methoxy-6-all-trans-polyprenyl-1,4-benzoquinol + H2O (R12658, EC 1.14.13.-). Catalysed by 2-octaprenyl-6-methoxyphenol hydroxylase: CI104_21085.
7. 2-Methoxy-6-all-trans-polyprenyl-1,4-benzoquinol => 5-Methoxy-2-methyl-3-(all-trans-polyprenyl)benzene-1,4-diol. S-Adenosyl-L-methionine + 2-Methoxy-6-all-trans-polyprenyl-1,4-benzoquinol <=> S-Adenosyl-L-homocysteine + 5-Methoxy-2-methyl-3-(all-trans-polyprenyl)benzene-1,4-diol (R09737, EC 2.1.1.201). Catalysed by demethylmenaquinone methyltransferase / 2-methoxy-6-polyprenyl-1,4-benzoquinol methylase: CI104_24705.
8. 5-Methoxy-2-methyl-3-(all-trans-polyprenyl)benzene-1,4-diol => 3-Demethylubiquinol. 5-Methoxy-2-methyl-3-(all-trans-polyprenyl)benzene-1,4-diol + Reduced acceptor + Oxygen <=> 3-Demethylubiquinol + Acceptor + H2O (R12067, EC 1.14.99.60). Catalysed by 3-demethoxyubiquinol 3-hydroxylase: ubiF (CI104_07630).
9. 3-Demethylubiquinol => Ubiquinol. S-Adenosyl-L-methionine + 3-Demethylubiquinol <=> S-Adenosyl-L-homocysteine + Ubiquinol (R12657, EC 2.1.1.64). Catalysed by 2-polyprenyl-6-hydroxyphenyl methylase / 3-demethylubiquinone-9 3-methyltransferase: CI104_17305.

Reaction sequence 3:
1. Chorismate <=> 4-Hydroxybenzoate. Reaction R01302 (CI104_23400), as in step 1 of reaction sequence 2.
2. 4-Hydroxybenzoate + all-trans-Polyprenyl diphosphate => 4-Hydroxy-3-polyprenylbenzoate. Reaction R05000 (CI104_23395), as in step 2 of reaction sequence 2.
3. 4-Hydroxy-3-polyprenylbenzoate => 2-Polyprenylphenol. Reaction R04985 (CI104_24665, CI104_17700, CI104_19910), as in step 3 of reaction sequence 2.
4. 2-Polyprenylphenol => 2-Polyprenyl-6-hydroxyphenol. 2-Polyprenylphenol + Prephenate + Acceptor <=> 2-Polyprenyl-6-hydroxyphenol + Phenylpyruvate + CO2 + Reduced acceptor (R13439, EC 1.97.1.15). Catalysed by 2-(all-trans-polyprenyl)phenol 6-hydroxylase (prephenate) UbiU: CI104_02945; 2-(all-trans-polyprenyl)phenol 6-hydroxylase (prephenate) UbiV: CI104_02940.
5. 2-Polyprenyl-6-hydroxyphenol => 2-Polyprenyl-6-methoxyphenol. Reaction R08769 (CI104_17305), as in step 5 of reaction sequence 2.
6. 2-Polyprenyl-6-methoxyphenol => 2-Methoxy-6-all-trans-polyprenyl-1,4-benzoquinol. 2-Polyprenyl-6-methoxyphenol + Prephenate + Acceptor <=> 2-Methoxy-6-all-trans-polyprenyl-1,4-benzoquinol + Phenylpyruvate + CO2 + Reduced acceptor (R13440, EC 1.97.1.15). Catalysed by 2-(all-trans-polyprenyl)phenol 6-hydroxylase (prephenate) UbiU: CI104_02945; 2-(all-trans-polyprenyl)phenol 6-hydroxylase (prephenate) UbiV: CI104_02940.
7. 2-Methoxy-6-all-trans-polyprenyl-1,4-benzoquinol => 5-Methoxy-2-methyl-3-(all-trans-polyprenyl)benzene-1,4-diol. Reaction R09737 (CI104_24705), as in step 7 of reaction sequence 2.
8. 5-Methoxy-2-methyl-3-(all-trans-polyprenyl)benzene-1,4-diol => 3-Demethylubiquinol. 5-Methoxy-2-methyl-3-(all-trans-polyprenyl)benzene-1,4-diol + Prephenate + Acceptor <=> 3-Demethylubiquinol + Phenylpyruvate + CO2 + Reduced acceptor (R13441, EC 1.97.1.15). Catalysed by 2-(all-trans-polyprenyl)phenol 6-hydroxylase (prephenate) UbiU: CI104_02945; 2-(all-trans-polyprenyl)phenol 6-hydroxylase (prephenate) UbiV: CI104_02940.
9. 3-Demethylubiquinol => Ubiquinol. Reaction R12657 (CI104_17305), as in step 9 of reaction sequence 2.

Further reactions:
  Phylloquinone => Phylloquinol. Phylloquinone + NADH + H+ <=> Phylloquinol + NAD+ (R03816, EC 1.6.5.2). Catalysed by NAD(P)H dehydrogenase (quinone): wrbA (CI104_10155); NAD(P)H dehydrogenase (quinone): CI104_22370.
  Links 2-Polyprenyl-3-methyl-6-methoxy-1,4-benzoquinone and 2-Polyprenyl-3-methyl-5-hydroxy-6-methoxy-1,4-benzoquinone. 2-Polyprenyl-3-methyl-6-methoxy-1,4-benzoquinone + Reduced acceptor + Oxygen <=> 2-Polyprenyl-3-methyl-5-hydroxy-6-methoxy-1,4-benzoquinone + Acceptor + H2O (R08775, EC 1.14.13.-). Catalysed by 3-demethoxyubiquinol 3-hydroxylase: ubiF.
  Menaquinone => Menaquinol. Menaquinone + H+ + NADH <=> Menaquinol + NAD+ (R02964, EC 1.6.5.2). Catalysed by NAD(P)H dehydrogenase (quinone): wrbA; NAD(P)H dehydrogenase (quinone): CI104_22370.
  2-Polyprenyl-6-methoxyphenol + Oxygen <=> 2-Polyprenyl-6-methoxy-1,4-benzoquinone + H2O (R08773, EC 1.14.13.-). Catalysed by 2-octaprenyl-6-methoxyphenol hydroxylase: CI104_21085.
  2-Polyprenyl-6-methoxy-1,4-benzoquinone + S-Adenosyl-L-methionine <=> 2-Polyprenyl-3-methyl-6-methoxy-1,4-benzoquinone + S-Adenosyl-L-homocysteine (R08774). Catalysed by demethylmenaquinone methyltransferase / 2-methoxy-6-polyprenyl-1,4-benzoquinol methylase: CI104_24705.

Other genes on the map:
  CI104_02950: SCP2 domain-containing protein [K24843]

This pathway is Ubiquinone and other terpenoid-quinone biosynthesis - Citrobacter farmeri.
KEGG pathway cfar00130
Class: Metabolism > Metabolism of cofactors and vitamins

Modules complete in this genome:
  Menaquinone biosynthesis, chorismate (+ polyprenyl-PP) => menaquinol (M00116)
  Ubiquinone biosynthesis, prokaryotes, chorismate (+ polyprenyl-PP) => ubiquinol (M00117)
  Ubiquinone biosynthesis, O2-independent, prokaryotes, chorismate (+ polyprenyl-PP) => ubiquinol (M00989)
